Coenzyme F420 biosynthesis in Haloplanus salinarum

Class: Cofactor biosynthesis. Proteins placed by automatic annotation (unreviewed entries).

Member: coenzyme F420-0:L-glutamate ligase (EC 6.3.2.31); coenzyme F420-1:gamma-L-glutamate ligase (EC 6.3.2.34). Genes: cofE (EI982_11690, A0A6B9F4Y7)
  oxidized coenzyme F420-0 + GTP + L-glutamate = oxidized coenzyme F420-1 + GDP + phosphate + H(+) [RHEA:30555]
  oxidized coenzyme F420-1 + GTP + L-glutamate = oxidized coenzyme F420-2 + GDP + phosphate + H(+) [RHEA:30523]
Member: 2-phospho-L-lactate guanylyltransferase (EC 2.7.7.68). Genes: cofC (EI982_15465, A0A6B9FB80)
  (2S)-2-phospholactate + GTP + H(+) = (2S)-lactyl-2-diphospho-5'-guanosine + diphosphate [RHEA:63424]
Member: 2-phospho-L-lactate transferase (EC 2.7.8.28). Genes: cofD (EI982_01655, A0A6B9F5E5)
  (2S)-lactyl-2-diphospho-5'-guanosine + 7,8-didemethyl-8-hydroxy-5-deazariboflavin = oxidized coenzyme F420-0 + GMP + H(+) [RHEA:63444]
Other members. Genes: EI982_02850 (A0A6B9F5W3)
